ADP-L-glycero-beta-D-manno-heptose biosynthesis in Pseudomonas spelaei

Class: Nucleotide-sugar biosynthesis. Proteins placed by automatic annotation (unreviewed entries).

Sub-pathway: ADP-L-glycero-beta-D-manno-heptose from D-glycero-beta-D-manno-heptose 7-phosphate
Step 1 of 4: D-glycero-beta-D-manno-heptose-7-phosphate kinase (EC 2.7.1.167); D-glycero-beta-D-manno-heptose 1-phosphate adenylyltransferase (EC 2.7.7.70). Genes: hldE (GNF76_08990, A0A6I3WB93)
  D-glycero-beta-D-manno-heptose 7-phosphate + ATP = D-glycero-beta-D-manno-heptose 1,7-bisphosphate + ADP + H(+) [RHEA:27473]
  D-glycero-beta-D-manno-heptose 1-phosphate + ATP + H(+) = ADP-D-glycero-beta-D-manno-heptose + diphosphate [RHEA:27465]
